Phenylalanine metabolism in Krokinobacter sp. (strain 4H-3-7-5)
Subsystem of Path2Models BMID000000140497, a genome-scale metabolic model of Krokinobacter sp. (strain 4H-3-7-5). It holds 18 reactions and 25 genes.
The model assigns no subsystems; reactions are grouped by the KEGG pathway of their KEGG reaction, so a group may be only a fragment of its pathway. Arrows are two-way because the pipeline did not curate directions.

1. L-Phenylalanine:2-oxoglutarate aminotransferase (MNXR32168_i), EC 2.6.1.1, 2.6.1.24, 2.6.1.42, 2.6.1.5, 2.6.1.57, 2.6.1.58, 2.6.1.60, 2.6.1.7, 2.6.1.9
   2-oxoglutarate + L-phenylalanine <=> keto-phenylpyruvate + L-glutamate  (intracellular)
   Genes: Krodi_2558 or Krodi_1786 or Krodi_1869

2. Phenylpyruvate:oxygen oxidoreductase (hydroxylating,decarboxylating) (MNXR4405_i), EC 1.13.11.27
   CO(2) + (2-hydroxyphenyl)acetate <=> keto-phenylpyruvate + dioxygen  (intracellular)
   Genes: Krodi_0878 or MetaCyc_GHAF_892_MONOMER

3. Phenethylamine:oxygen oxidoreductase (deaminating) (MNXR4149_i), EC 1.4.3.21, 1.4.3.22, 1.4.3.4, 1.4.3.6
   H2O + dioxygen + phenylethylamine <=> NH4(+) + hydrogen peroxide + phenylacetaldehyde  (intracellular)
   Genes: Krodi_2517

4. D-phenylalanine:acceptor oxidoreductase (deaminating) (MNXR59246_i), EC 1.4.99.1
   H2O + D-phenylalanine zwitterion + an oxidized electron acceptor <=> NH4(+) + keto-phenylpyruvate + AH2  (intracellular)
   Genes: Krodi_0881

5. 2-phenylacetamide amidohydrolase (MNXR706_i), EC 3.5.1.4
   H(+) + H2O + 2-phenylacetamide <=> H(+) + NH4(+) + phenylacetate  (intracellular)
   Genes: Krodi_1933

6. L-phenylalanine:NAD+ oxidoreductase (deaminating) (MNXR7121_i), EC 1.4.1.20, 1.4.1.9
   H2O + NAD(+) + L-phenylalanine <=> H(+) + NADH(2-) + NH4(+) + keto-phenylpyruvate  (intracellular)
   Genes: Krodi_1786 or Krodi_1869 or Krodi_2558

7. (S)-3-hydroxyacyl-CoA:NAD+ oxidoreductase (MNXR60328_i), EC 1.1.1.157, 1.1.1.35
   H(+) + NADH(2-) + 3-oxoadipyl-CoA(5-) <=> 3-hydroxyadipyl-CoA + NAD(+)  (intracellular)
   Genes: Krodi_0409 or MetaCyc_GHAF_417_MONOMER or MetaCyc_GHAF_2879_MONOMER

8. acetaldehyde:NAD+ oxidoreductase (CoA-acetylating) (MNXR353_i), EC 1.2.1.10
   H(+) + NADH(2-) + acetyl-CoA(4-) <=> CoA + acetaldehyde + NAD(+)  (intracellular)
   Genes: MetaCyc_GHAF_340_MONOMER or MetaCyc_GHAF_898_MONOMER or MetaCyc_GHAF_1294_MONOMER or MetaCyc_GHAF_1947_MONOMER or MetaCyc_GHAF_2535_MONOMER or MetaCyc_GHAF_2717_MONOMER

9. L-Phenylalanine:oxygen oxidoreductase (deaminating) (MNXR10200_i), EC 1.4.3.2
   H2O + dioxygen + L-phenylalanine <=> NH4(+) + keto-phenylpyruvate + hydrogen peroxide  (intracellular)
   Genes: Krodi_1786 or Krodi_1869 or Krodi_2558

10. L-phenylalanine:pyruvate aminotransferase (MNXR8072_i), EC 2.6.1.58
   pyruvate + L-phenylalanine <=> keto-phenylpyruvate + L-alanine zwitterion  (intracellular)
   Genes: Krodi_1786 or Krodi_1869 or Krodi_2558

11. Phenylacetate:CoA ligase (MNXR4073_i), EC 6.2.1.-, 6.2.1.30
   diphosphate(3-) + AMP + phenylacetyl-CoA(4-) <=> CoA + ATP + phenylacetate  (intracellular)
   Genes: Krodi_1200

12. L-Phenylalanine,tetrahydrobiopterin:oxygen oxidoreductase (4-hydroxylating) (MNXR4243_i), EC 1.14.16.1
   5,6,7,8-tetrahydrobiopterin + dioxygen + L-phenylalanine <=> H2O + D-erythro-7,8-dihydrobiopterin + L-tyrosine zwitterion  (intracellular)
   Genes: Krodi_1612

13. L-Phenylalanine:oxygen 2-oxidoreductase (decarboxylating) (MNXR59176_i), EC 1.11.1.21, 1.11.1.7
   dioxygen + L-phenylalanine <=> CO(2) + 2-phenylacetamide  (intracellular)
   Genes: Krodi_0304 or Krodi_0958

14. phenylacetyl-CoA:oxygen oxidoreductase (1,2-epoxidizing) (MNXR19040_i), EC 1.14.13.149
   H2O + 2-(1,2-epoxy-1,2-dihydrophenyl)acetyl-CoA + NADP(+) <=> H(+) + dioxygen + phenylacetyl-CoA(4-) + NADPH  (intracellular)
   Genes: Krodi_1217 or MetaCyc_GHAF_1234_MONOMER

15. Succinyl-CoA:acetyl-CoA C-acyltransferase (MNXR209_i), EC 2.3.1.-, 2.3.1.16, 2.3.1.174
   CoA + 3-oxoadipyl-CoA(5-) <=> acetyl-CoA(4-) + succinyl-CoA(5-)  (intracellular)
   Genes: Krodi_2827

16. 2-oxepin-2(3H)-ylideneacetyl-CoA hydrolyase (MNXR61239_i), EC 3.7.1.16
   H2O + oxepin-CoA <=> 3-oxo-5,6-dehydrosuberyl-CoA semialdehyde  (intracellular)

17. 3-oxo-5,6-dehydrosuberyl-CoA semialdehyde:NADP+ oxidoreductase (MNXR61234_i), EC 1.17.1.7
   H2O + 3-oxo-5,6-dehydrosuberyl-CoA semialdehyde + NADP(+) <=> 2 H(+) + 3-oxo-5,6-dehydrosuberyl-CoA + NADPH  (intracellular)

18. 2-(1,2-epoxy-1,2-dihydrophenyl)acetyl-CoA isomerase (MNXR19039_i), EC 5.3.3.18
   oxepin-CoA <=> 2-(1,2-epoxy-1,2-dihydrophenyl)acetyl-CoA  (intracellular)
   Genes: MetaCyc_GHAF_1052_MONOMER

Genes: Krodi_1200, Krodi_2517, Krodi_0878, MetaCyc_GHAF_892_MONOMER, Krodi_2558, Krodi_1786, Krodi_1869, Krodi_0881, Krodi_1933, Krodi_1612, Krodi_0304, Krodi_0958, Krodi_1217, MetaCyc_GHAF_1234_MONOMER, Krodi_0409, MetaCyc_GHAF_417_MONOMER, MetaCyc_GHAF_2879_MONOMER, Krodi_2827, MetaCyc_GHAF_1052_MONOMER, MetaCyc_GHAF_340_MONOMER, MetaCyc_GHAF_898_MONOMER, MetaCyc_GHAF_1294_MONOMER, MetaCyc_GHAF_1947_MONOMER, MetaCyc_GHAF_2535_MONOMER, MetaCyc_GHAF_2717_MONOMER